Pathway: Biotin metabolism - Haematobacter massiliensis
KEGG pathway hml00780
Organism: Haematobacter massiliensis (Prokaryotes > Bacteria > Alphaproteobacteria > Haematobacter)
Genes are placed on KEGG's reference pathway by orthology. The organism may not use every step.
Class: Metabolism > Metabolism of cofactors and vitamins

[Pimeloyl-ACP biosynthesis, BioC-BioH pathway, malonyl-ACP => pimeloyl-ACP (module M00572, partly present)]
1. Malonyl-[acyl-carrier protein] => Malonyl-[acp] methyl ester. Reaction R09543. No gene is listed for this step.
2. Malonyl-[acp] methyl ester => 3-Ketoglutaryl-[acp] methyl ester. Malonyl-[acp] methyl ester + Malonyl-[acyl-carrier protein] <=> 3-Ketoglutaryl-[acp] methyl ester + CO2 + Acyl-carrier protein (R10115, EC 2.3.1.179, 2.3.1.41). Catalysed by 3-oxoacyl-[acyl-carrier-protein] synthase I: HmaOT1_04890; 3-oxoacyl-[acyl-carrier-protein] synthase II: fabF (HmaOT1_09965).
3. 3-Ketoglutaryl-[acp] methyl ester => 3-Hydroxyglutaryl-[acp] methyl ester. 3-Ketoglutaryl-[acp] methyl ester + NADPH + H+ <=> 3-Hydroxyglutaryl-[acp] methyl ester + NADP+ (R10116, EC 1.1.1.100). Catalysed by 3-oxoacyl-[acyl-carrier protein] reductase: HmaOT1_00055, fabG (HmaOT1_11550), HmaOT1_09930.
4. 3-Hydroxyglutaryl-[acp] methyl ester => Enoylglutaryl-[acp] methyl ester. 3-Hydroxyglutaryl-[acp] methyl ester <=> Enoylglutaryl-[acp] methyl ester + H2O (R10117, EC 4.2.1.59). Catalysed by 3-hydroxyacyl-[acyl-carrier-protein] dehydratase: fabZ (HmaOT1_06535).
5. Enoylglutaryl-[acp] methyl ester => Glutaryl-[acp] methyl ester. Enoylglutaryl-[acp] methyl ester + NADPH + H+ <=> Glutaryl-[acp] methyl ester + NADP+ (R10118, EC 1.3.1.10). Catalysed by enoyl-[acyl-carrier protein] reductase I: fabI (HmaOT1_01100), fabI (HmaOT1_05745), HmaOT1_04885.
6. Glutaryl-[acp] methyl ester => 3-Ketopimeloyl-[acp] methyl ester. Glutaryl-[acp] methyl ester + Malonyl-[acyl-carrier protein] <=> 3-Ketopimeloyl-[acp] methyl ester + CO2 + Acyl-carrier protein (R10119, EC 2.3.1.179, 2.3.1.41). Catalysed by 3-oxoacyl-[acyl-carrier-protein] synthase I: HmaOT1_04890; 3-oxoacyl-[acyl-carrier-protein] synthase II: fabF.
7. 3-Ketopimeloyl-[acp] methyl ester => 3-Hydroxypimeloyl-[acp] methyl ester. 3-Ketopimeloyl-[acp] methyl ester + NADPH + H+ <=> 3-Hydroxypimeloyl-[acp] methyl ester + NADP+ (R10120, EC 1.1.1.100). Catalysed by 3-oxoacyl-[acyl-carrier protein] reductase: HmaOT1_00055, fabG, HmaOT1_09930.
8. 3-Hydroxypimeloyl-[acp] methyl ester => Enoylpimeloyl-[acp] methyl ester. 3-Hydroxypimeloyl-[acp] methyl ester <=> Enoylpimeloyl-[acp] methyl ester + H2O (R10121, EC 4.2.1.59). Catalysed by 3-hydroxyacyl-[acyl-carrier-protein] dehydratase: fabZ.
9. Enoylpimeloyl-[acp] methyl ester => Pimeloyl-[acyl-carrier protein] methyl ester. Enoylpimeloyl-[acp] methyl ester + NADPH + H+ <=> Pimeloyl-[acyl-carrier protein] methyl ester + NADP+ (R10122, EC 1.3.1.10). Catalysed by enoyl-[acyl-carrier protein] reductase I: fabI, HmaOT1_04885.
10. Pimeloyl-[acyl-carrier protein] methyl ester => Pimeloyl-[acyl-carrier protein]. Reaction R09725. No gene is listed for this step.

[Biotin biosynthesis, pimeloyl-ACP/CoA => biotin (module M00123, partly present)]
1. Pimeloyl-[acyl-carrier protein] => 8-Amino-7-oxononanoate. Pimeloyl-[acyl-carrier protein] + L-Alanine <=> 8-Amino-7-oxononanoate + Acyl-carrier protein + CO2 (R10124, EC 2.3.1.47). Catalysed by 8-amino-7-oxononanoate synthase: HmaOT1_13315.
2. New starting compound: Pimeloyl-CoA => 8-Amino-7-oxononanoate. Pimeloyl-CoA + L-Alanine <=> 8-Amino-7-oxononanoate + CoA + CO2 (R03210, EC 2.3.1.47). Catalysed by 8-amino-7-oxononanoate synthase: HmaOT1_13315.
3. 8-Amino-7-oxononanoate => 7,8-Diaminononanoate. Reaction R03231. No gene is listed for this step.
4. 7,8-Diaminononanoate => Dethiobiotin. Reaction R03182. No gene is listed for this step.
5. Dethiobiotin => Biotin. Dethiobiotin + Sulfur donor + 2 S-Adenosyl-L-methionine + 2 e- + 2 H+ <=> Biotin + 2 L-Methionine + 2 5'-Deoxyadenosine (R01078, EC 2.8.1.6). Catalysed by biotin synthase: bioB (HmaOT1_00995).

[Further reactions]
  Biotin => Biotinyl-5'-AMP. ATP + Biotin <=> Diphosphate + Biotinyl-5'-AMP (R01074, EC 6.3.4.15). Catalysed by BirA family transcriptional regulator, biotin operon repressor / biotin---[acetyl-CoA-carboxylase] ligase: HmaOT1_06320.
  Biotinyl-5'-AMP => Holo-[carboxylase]. Biotinyl-5'-AMP + Apo-[carboxylase] <=> AMP + Holo-[carboxylase] (R05145, EC 6.3.4.15). Catalysed by BirA family transcriptional regulator, biotin operon repressor / biotin---[acetyl-CoA-carboxylase] ligase: HmaOT1_06320.
